Organism: Rhodanobacter spathiphylli B39. Proteins placed by automatic annotation (unreviewed entries).

Sub-pathway: XMP from IMP
Step 1 of 1: IMP dehydrogenase (EC 1.1.1.205). Genes: guaB (UU7_12641, I4VX42)
  IMP + NAD(+) + H2O = XMP + NADH + H(+) [RHEA:11708]

Pathway: XMP biosynthesis via de novo pathway (purine metabolism) in Rhodanobacter spathiphylli B39.
